Organism: Dialister histaminiformans. Proteins placed by automatic annotation (unreviewed entries).

Sub-pathway: CDP-diacylglycerol from sn-glycerol 3-phosphate
Step 3 of 3: phosphatidate cytidylyltransferase (EC 2.7.7.41). Genes: SAMN02910343_01542 (A0A1G5WQS8)
  a 1,2-diacyl-sn-glycero-3-phosphate + CTP + H(+) = a CDP-1,2-diacyl-sn-glycerol + diphosphate [RHEA:16229]

Pathway: CDP-diacylglycerol biosynthesis (phospholipid metabolism) in Dialister histaminiformans.
